Inflorescence development

Organism: Saccharum spontaneum
Source: Plant Reactome R-SSP-8934088; GO: inflorescence development (GO:0010229)

Inferred computationally, by protein orthology, from the curated rice pathway; names of forms and residue numbers follow that pathway's proteins.

Parent pathway: Reproductive structure development
Sub-pathways:
- Long day regulated expression of florigens
- Short day regulated expression of florigens
- Transition from vegetative to reproductive shoot apical meristem

Genes (sub-pathways included) (45): Sspon.01G0001320-1A, Sspon.01G0002960-2B, Sspon.01G0003970-2B, Sspon.01G0008330-1A, Sspon.01G0008330-1P, Sspon.01G0008330-4D, Sspon.01G0017670-3P, Sspon.01G0028420-2D, Sspon.01G0028760-1A, Sspon.01G0045720-1B, Sspon.01G0048170-1B, Sspon.01G0048170-2D, Sspon.01G0048730-2D, Sspon.02G0000150-1P, Sspon.02G0000150-2B, Sspon.02G0000740-1A, Sspon.02G0008980-2B, Sspon.02G0027940-1A, Sspon.02G0027940-2C, Sspon.03G0022360-1A, Sspon.03G0022360-1T, Sspon.03G0023120-2P, Sspon.03G0023120-3C, Sspon.03G0031510-1B, Sspon.04G0004590-1A, Sspon.04G0004590-2B, Sspon.04G0008520-4D, Sspon.04G0018260-1P, Sspon.05G0002380-1A, Sspon.05G0002380-2B, Sspon.05G0015220-3D, Sspon.05G0031610-1C, Sspon.06G0006090-1A, Sspon.06G0006090-4D, Sspon.06G0010240-2C, Sspon.06G0014500-1A, Sspon.06G0031000-2D, Sspon.07G0003110-1A, Sspon.07G0003110-2B, Sspon.07G0003110-4D, Sspon.07G0003330-1A, Sspon.07G0003330-3D, Sspon.08G0014540-1A, Sspon.08G0022420-1B, Sspon.08G0022420-3D